Organism: Mariniblastus fucicola FC18, genome GCF_008087665.1 (Planctomycetota); 3 of 4 orthologous groups of one pathway present.

- ProB, Glutamate 5-kinase (COG0263; EC 2.7.2.11): MFFC18_RS14360 (WP_075083269.1, 377 aa)
  L-glutamate + ATP = L-glutamyl 5-phosphate + ADP
- ProA, Gamma-glutamyl phosphate reductase (COG0014; EC 1.2.1.41): MFFC18_RS12865 (WP_075082805.1, 425 aa)
  L-glutamate 5-semialdehyde + phosphate + NADP(+) = L-glutamyl 5-phosphate + NADPH + H(+)
- ProC, Pyrroline-5-carboxylate reductase (COG0345; EC 1.5.1.2): MFFC18_RS08590 (WP_075085606.1, 271 aa)
  (1) L-proline + NAD(+) = (S)-1-pyrroline-5-carboxylate + NADH + 2 H(+). (2) L-proline + NADP(+) = (S)-1-pyrroline-5-carboxylate + NADPH + 2 H(+)
Not found in this genome: OCDMu (COG2423)

Pathway or system: Proline biosynthesis.
